# Ribosome biogenesis in eukaryotes - Myotis lucifugus (little brown bat)
KEGG pathway mlf03008
Organism: Myotis lucifugus (little brown bat) (Eukaryotes > Animals > Mammals > Chiroptera)
Derived from the reference map by orthology, which does not show that the pathway is active here.
Class: Genetic Information Processing > Translation

Ribosomes are the cellular factories responsible for making proteins. In eukaryotes, ribosome biogenesis involves the production and correct assembly of four rRNAs and about 80 ribosomal proteins. It requires hundreds of factors not present in the mature particle. In the absence of these proteins, ribosome biogenesis is stalled and cell growth is terminated even under optimal growth conditions. The primary pre-rRNA transcript is assembled into the 90S pre-ribosome, which contains both 40S and 60S assembly factors. Within this complex, the pre-rRNA is cleaved. pre-60S ribosomes are subjected to several sequential processing steps in the nucleoplasm involving numerous assembly intermediates before it is exported to the cytoplasm and matured into the 60S ribosomal subunit. The pre-40S ribosome is matured to the small ribosomal subunit in the cytoplasm by cleavage.

## Genes
- POP1 (102439609): ribonucleases P/MRP protein subunit POP1 [K01164; EC 3.1.26.5]
- 111823147: 5S ribosomal RNA [K01981]
- 111823228: 5S ribosomal RNA [K01981]
- 111823358: 5S ribosomal RNA [K01981]
- 111823449: 5S ribosomal RNA [K01981]
- 111823545: 5S ribosomal RNA [K01981]
- 111823560: 5S ribosomal RNA [K01981]
- 111823644: 5S ribosomal RNA [K01981]
- 111823648: 5S ribosomal RNA [K01981]
- 111823649: 5S ribosomal RNA [K01981]
- 111823651: 5S ribosomal RNA [K01981]
- 111823652: 5S ribosomal RNA [K01981]
- 111823942: 5S ribosomal RNA [K01981]
- 111823966: 5S ribosomal RNA [K01981]
- 111824489: 5S ribosomal RNA [K01981]
- 111824534: 5S ribosomal RNA [K01981]
- 111824535: 5S ribosomal RNA [K01981]
- 111824536: 5S ribosomal RNA [K01981]
- 111824537: 5S ribosomal RNA [K01981]
- 111824538: 5S ribosomal RNA [K01981]
- 111824539: 5S ribosomal RNA [K01981]
- 111824574: 5S ribosomal RNA [K01981]
- 111824707: 5S ribosomal RNA [K01981]
- 111824819: 5S ribosomal RNA [K01981]
- 111824820: 5S ribosomal RNA [K01981]
- 111824821: 5S ribosomal RNA [K01981]
- 111825349: 5S ribosomal RNA [K01981]
- 111825404: 5S ribosomal RNA [K01981]
- 111826665: 5S ribosomal RNA [K01981]
- 111826837: 5S ribosomal RNA [K01981]
- 111828098: 5S ribosomal RNA [K01981]
- 111824074: 28S ribosomal RNA [K01982]
- 111824784: 5.8S ribosomal RNA [K01986]
- CSNK2A2 (102424956): casein kinase II subunit alpha' [K03097; EC 2.7.11.1]
- CSNK2A1 (102437183): casein kinase II subunit alpha isoform X1 [K03097; EC 2.7.11.1]
- CSNK2B (102431539): casein kinase II subunit beta [K03115]
- EIF6 (102436046): eukaryotic translation initiation factor 6 isoform X1 [K03264]
- POP5 (102424736): ribonuclease P/MRP protein subunit POP5 [K03537; EC 3.1.26.5]
- POP4 (102433138): ribonuclease P protein subunit p29 [K03538; EC 3.1.26.5]
- RPP30 (102421768): ribonuclease P protein subunit p30 [K03539; EC 3.1.26.5]
- DROSHA (102431510): ribonuclease 3 [K03685; EC 3.1.26.3]
- GTPBP4 (102423470): nucleolar GTP-binding protein 1 [K06943]
- RIOK1 (102419366): serine/threonine-protein kinase RIO1 isoform X1 [K07178; EC 2.7.11.1]
- RIOK2 (102424750): serine/threonine-protein kinase RIO2 isoform X1 [K07179; EC 2.7.11.1]
- NMD3 (102441673): 60S ribosomal export protein NMD3 [K07562]
- TMEM41B (102434289): LOW QUALITY PROTEIN: transmembrane protein 41B [K07936]
- RCL1 (102420154): RNA 3'-terminal phosphate cyclase-like protein isoform X1 [K11108]
- GAR1 (102425600): H\/ACA ribonucleoprotein complex subunit 1 [K11128]
- NHP2 (102427999): H\/ACA ribonucleoprotein complex subunit 2 isoform X1 [K11129]
- NOP10 (102430497): H\/ACA ribonucleoprotein complex subunit 3 [K11130]
- DKC1 (102435857): LOW QUALITY PROTEIN: H\/ACA ribonucleoprotein complex subunit 4 [K11131; EC 5.4.99.-]
- NOB1 (102436263): RNA-binding protein NOB1 isoform X1 [K11883]
- XRN1 (102418732): 5'-3' exoribonuclease 1 isoform X2 [K12618; EC 3.1.13.-]
- XRN2 (102441760): 5'-3' exoribonuclease 2 isoform X1 [K12619; EC 3.1.13.-]
- SNU13 (102425789): NHP2-like protein 1 [K12845]
- REXO2 (102417934): oligoribonuclease, mitochondrial isoform X2 [K13288; EC 3.1.-.-]
- 102422124: nuclear RNA export factor 2-like [K14284]
- NXF3 (102422421): nuclear RNA export factor 3 [K14284]
- NXF1 (102432813): nuclear RNA export factor 1 isoform X1 [K14284]
- 102441576: nuclear RNA export factor 2-like [K14284]
- 102442203: LOW QUALITY PROTEIN: nuclear RNA export factor 2-like [K14284]
- 102442521: nuclear RNA export factor 2 [K14284]
- NXT2 (102417766): NTF2-related export protein 2 isoform X2 [K14285]
- NXT1 (102428197): NTF2-related export protein 1 [K14285]
- XPO1 (102433726): exportin-1 isoform X1 [K14290]
- 111823112: small nucleolar RNA U3 [K14483]
- 111823302: small nucleolar RNA U3 [K14483]
- 111823562: small nucleolar RNA U3 [K14483]
- 111824404: small nucleolar RNA U3 [K14483]
- 111824548: small nucleolar RNA U3 [K14483]
- 111824606: small nucleolar RNA U3 [K14483]
- 111824711: small nucleolar RNA U3 [K14483]
- 111825097: small nucleolar RNA U3 [K14483]
- 111825098: small nucleolar RNA U3 [K14483]
- 111826208: small nucleolar RNA U3 [K14483]
- 111826316: small nucleolar RNA U3 [K14483]
- 111826680: small nucleolar RNA U3 [K14483]
- 111827194: small nucleolar RNA U3 [K14483]
- 111827287: small nucleolar RNA U3 [K14483]
- 111827391: small nucleolar RNA U3 [K14483]
- 111827813: small nucleolar RNA U3 [K14483]
- 111827850: small nucleolar RNA U3 [K14483]
- 111828191: small nucleolar RNA U3 [K14483]
- NAT10 (102422210): RNA cytidine acetyltransferase [K14521; EC 2.3.1.-]
- RPP38 (102434537): ribonuclease P protein subunit p38 [K14523; EC 3.1.26.5]
- RPP25L (102425584): LOW QUALITY PROTEIN: ribonuclease P protein subunit p25-like protein [K14525; EC 3.1.26.5]
- RPP25 (102442334): ribonuclease P protein subunit p25 [K14525; EC 3.1.26.5]
- POP7 (102419643): ribonuclease P protein subunit p20 isoform X2 [K14527; EC 3.1.26.5]
- RPP40 (102442490): ribonuclease P protein subunit p40 isoform X1 [K14530; EC 3.1.26.5]
- GNL2 (102421796): nucleolar GTP-binding protein 2 [K14537]
- GNL3L (102419844): guanine nucleotide-binding protein-like 3-like protein [K14538]
- GNL3 (102420025): guanine nucleotide-binding protein-like 3 [K14538]
- LSG1 (102441482): large subunit GTPase 1 homolog isoform X1 [K14539; EC 3.6.1.-]
- NOL6 (102433186): nucleolar protein 6 isoform X1 [K14544]
- RRP7A (102427731): ribosomal RNA-processing protein 7 homolog A [K14545]
- WDR43 (102438426): LOW QUALITY PROTEIN: WD repeat-containing protein 43 [K14546]
- UTP4 (102432107): LOW QUALITY PROTEIN: U3 small nucleolar RNA-associated protein 4 homolog [K14548]
- UTP15 (102440741): U3 small nucleolar RNA-associated protein 15 homolog isoform X1 [K14549]
- HEATR1 (102430790): HEAT repeat-containing protein 1 [K14550]
- 102431252: HEAT repeat-containing protein 1 isoform X1 [K14550]
- WDR75 (102436380): WD repeat-containing protein 75 [K14552]
- UTP18 (102421432): U3 small nucleolar RNA-associated protein 18 homolog [K14553]
- WDR36 (102441347): WD repeat-containing protein 36 [K14554]
- TBL3 (102421505): transducin beta-like protein 3 isoform X1 [K14555]
- WDR3 (102423111): WD repeat-containing protein 3 isoform X1 [K14556]
- UTP6 (102437643): U3 small nucleolar RNA-associated protein 6 homolog [K14557]
- PWP2 (102421413): LOW QUALITY PROTEIN: periodic tryptophan protein 2 homolog [K14558]
- IMP3 (102420116): U3 small nucleolar ribonucleoprotein protein IMP3 [K14560]
- 102427154: U3 small nucleolar ribonucleoprotein protein IMP3-like [K14560]
- IMP4 (102440146): U3 small nucleolar ribonucleoprotein protein IMP4 isoform X1 [K14561]
- TCOF1 (102439711): treacle protein isoform X1 [K14562]
- 102426858: rRNA\/tRNA 2'-O-methyltransferase fibrillarin-like protein 1 [K14563; EC 2.1.1.-]
- NOP56 (102428920): LOW QUALITY PROTEIN: nucleolar protein 56 [K14564]
- NOP58 (102442921): nucleolar protein 58 [K14565]
- FCF1 (102422912): rRNA-processing protein FCF1 homolog [K14566]
- 102423464: U3 small nucleolar RNA-associated protein 14 homolog A-like [K14567]
- UTP14A (102429038): U3 small nucleolar RNA-associated protein 14 homolog A isoform X1 [K14567]
- EMG1 (102432903): ribosomal RNA small subunit methyltransferase NEP1 isoform X1 [K14568; EC 2.1.1.260]
- 102437341: ribosomal RNA small subunit methyltransferase NEP1-like [K14568; EC 2.1.1.260]
- BMS1 (102442917): ribosome biogenesis protein BMS1 homolog isoform X1 [K14569]
- 102419314: LOW QUALITY PROTEIN: RNA exonuclease 1 homolog [K14570; EC 3.1.-.-]
- REXO1 (102435678): LOW QUALITY PROTEIN: RNA exonuclease 1 homolog [K14570; EC 3.1.-.-]
- NVL (102420748): nuclear valosin-containing protein-like isoform X2 [K14571]
- 102428475: nuclear valosin-containing protein-like [K14571]
- MDN1 (102427967): midasin [K14572]
- RBM28 (102432392): RNA-binding protein 28 isoform X2 [K14573]
- SBDS (102421157): ribosome maturation protein SBDS isoform X1 [K14574]
- AFG2A (102424550): spermatogenesis-associated protein 5 [K14575]
- AK6 (106694321): adenylate kinase isoenzyme 6 isoform X1 [K18532; EC 2.7.4.3]
